Organism: Caenorhabditis elegans

Inferred computationally, by protein orthology, from the curated human pathway; names of forms and residue numbers follow that pathway's proteins.

Steps:

Reaction 1: CHEK1 phosphorylates RAD51
Inputs: ATP + rad-51
Outputs: ADP + phospho-rad-51
Compartment: nucleoplasm
Catalysed by: p-S317,S345-CHEK1 (chk-1), protein serine/threonine kinase activity (EC 2.7.11.-)
Where:
  phospho-rad-51: with O-phospho-L-threonine at 309
  p-S317,S345-CHEK1 (chk-1): with O-phospho-L-serine at 317, O-phospho-L-serine at 345
PMID: 15665856

Members (2): chk-1, rad-51

These steps make up the pathway: Presynaptic phase of homologous DNA pairing and strand exchange
Reactome R-CEL-5693616

Part of: Homologous DNA Pairing and Strand Exchange

PMID: 18317453, 11751635, 15703751, 20729858, 20729859, 23810717, 15665856, 23149936, 20729832